Predicted complex ANKRD46-CELSR3-MCM9-PSG1 and others
Organism: Homo sapiens
Complex Portal accession: CPX-21427

Components:
- PSG1 (Pregnancy-specific beta-1-glycoprotein 1, UniProt P11464)
- ANKRD46 (Ankyrin repeat domain-containing protein 46, UniProt Q86W74)
- MCM9 (DNA helicase MCM9, UniProt Q9NXL9)
- CELSR3 (Cadherin EGF LAG seven-pass G-type receptor 3, UniProt Q9NYQ7)
- PSG8 (Pregnancy-specific beta-1-glycoprotein 8, UniProt Q9UQ74)

hu.MAP: huMAP3_10576.1
Evidence: machine learning method evidence used in automatic assertion (ECO:0008004)